cokagem C.okamuranus carotenoid curated: tetrapyrrole biosynthesis II (from glycine)
Organism: Cladosiphon okamuranus
4 reactions and 3 genes.

reaction | equation | compartment | EC | gene rule | PMID
5-AMINOLEVULINIC-ACID-SYNTHASE-RXN: Succinyl-CoA:glycine C-succinyl-transferase(decarboxylating) | H+ + glycine + succinyl-CoA → 5-aminolevulinate + coenzyme A + CO2 | cytosol | - | - | -
PORPHOBILSYNTH-RXN: porphobilinogen synthase | 2 5-aminolevulinate → H+ + 2 H2O + porphobilinogen | cytosol | - | g16959.t1 | -
OHMETHYLBILANESYN-RXN: hydroxymethylbilane synthase | 4 porphobilinogen + H2O → 4 ammonium + preuroporphyrinogen | cytosol | - | g9704.t1 | -
UROGENIIISYN-RXN: uroporphyrinogen III synthase | preuroporphyrinogen → H2O + uroporphyrinogen-III | cytosol | - | g9397.t1 | -